Tetrahydrobiopterin metabolism in Bacteroides coprosuis DSM 18011
Subsystem of AGORA2 Bacteroides coprosuis DSM 18011, a genome-scale metabolic model of Bacteroides coprosuis DSM 18011, version 2.01. It holds 3 reactions and 2 genes.

reaction | equation | compartment | EC | gene rule | PMID
DHPR: 6, 7-Dihydropteridine Reductase | 6,7-dihydrobiopterin + H+ + NADH => NAD+ + 5,6,7,8-tetrahydrobiopterin | cytosol | 1.5.1.34 | BCOP_RS05770 | -
GTPCI: GTP Cyclohydrolase I | GTP + H2O => 7,8-dihydroneopterin 3-triphosphate(4-) + Formate + H+ | cytosol | 3.5.4.16 | BCOP_RS00695 | -
r0398: NADPH:6, 7-Dihydropteridine Oxidoreductase Ec:1.5.1.34 | 6,7-dihydrobiopterin + H+ + NADPH => NADP+ + 5,6,7,8-tetrahydrobiopterin | cytosol | - | BCOP_RS05770 | -

Genes: BCOP_RS05770, BCOP_RS00695